Glycogen biosynthesis in Streptomyces triticagri

Class: Glycan biosynthesis. Proteins placed by automatic annotation (unreviewed entries).

Member: glucose-1-phosphate adenylyltransferase (EC 2.7.7.27). Genes: glgC (DY218_28820, A0A372LY69)
  alpha-D-glucose 1-phosphate + ATP + H(+) = ADP-alpha-D-glucose + diphosphate [RHEA:12120]
Member: maltokinase (EC 2.7.1.175). Genes: DY218_02985 (A0A372MCE3)
  D-maltose + ATP = alpha-maltose 1-phosphate + ADP + H(+) [RHEA:31915]
Other members. Genes: glgB (DY218_23430, A0A372M071)
